RNA processing > organelle machinery > RNA modification > C-to-U RNA editing > PPR-type RNA editing factor activities
Cenchrus purpureus, MapMan bin assignment (PLAZA 5.0)

Identifier: 16.11.3.3.4
Parent bin: RNA processing > organelle machinery > RNA modification > C-to-U RNA editing
Child terms with annotated genes: RNA processing > organelle machinery > RNA modification > C-to-U RNA editing > PPR-type RNA editing factor activities > RNA editing factor (SLO1) (1); RNA processing > organelle machinery > RNA modification > C-to-U RNA editing > PPR-type RNA editing factor activities > RNA editing factor (MEF12) (2); RNA processing > organelle machinery > RNA modification > C-to-U RNA editing > PPR-type RNA editing factor activities > RNA editing factor (MEF13) (4); RNA processing > organelle machinery > RNA modification > C-to-U RNA editing > PPR-type RNA editing factor activities > RNA editing factor (MEF14) (1); RNA processing > organelle machinery > RNA modification > C-to-U RNA editing > PPR-type RNA editing factor activities > RNA editing factor (MEF18) (3); RNA processing > organelle machinery > RNA modification > C-to-U RNA editing > PPR-type RNA editing factor activities > RNA editing factor (MEF21) (2); RNA processing > organelle machinery > RNA modification > C-to-U RNA editing > PPR-type RNA editing factor activities > RNA editing factor (DYW2) (6); RNA processing > organelle machinery > RNA modification > C-to-U RNA editing > PPR-type RNA editing factor activities > RNA editing factor (AHG11) (2); RNA processing > organelle machinery > RNA modification > C-to-U RNA editing > PPR-type RNA editing factor activities > RNA editing factor (SLO2) (1); RNA processing > organelle machinery > RNA modification > C-to-U RNA editing > PPR-type RNA editing factor activities > RNA editing factor (POCO) (5); RNA processing > organelle machinery > RNA modification > C-to-U RNA editing > PPR-type RNA editing factor activities > RNA editing factor (MEF37) (1); RNA processing > organelle machinery > RNA modification > C-to-U RNA editing > PPR-type RNA editing factor activities > RNA editing factor (MEF29) (3); RNA processing > organelle machinery > RNA modification > C-to-U RNA editing > PPR-type RNA editing factor activities > RNA editing factor (REME1) (2); RNA processing > organelle machinery > RNA modification > C-to-U RNA editing > PPR-type RNA editing factor activities > RNA editing factor (REME2/PGL1) (1); RNA processing > organelle machinery > RNA modification > C-to-U RNA editing > PPR-type RNA editing factor activities > RNA editing factor (MEF35) (2); RNA processing > organelle machinery > RNA modification > C-to-U RNA editing > PPR-type RNA editing factor activities > RNA editing factor (OTP72) (3); RNA processing > organelle machinery > RNA modification > C-to-U RNA editing > PPR-type RNA editing factor activities > RNA editing factor (OTP71) (2); RNA processing > organelle machinery > RNA modification > C-to-U RNA editing > PPR-type RNA editing factor activities > RNA editing factor (OTP87) (2); RNA processing > organelle machinery > RNA modification > C-to-U RNA editing > PPR-type RNA editing factor activities > RNA editing factor (MEF32) (1); RNA processing > organelle machinery > RNA modification > C-to-U RNA editing > PPR-type RNA editing factor activities > RNA editing factor (MEF1) (2); RNA processing > organelle machinery > RNA modification > C-to-U RNA editing > PPR-type RNA editing factor activities > RNA editing factor (MEF25) (2); RNA processing > organelle machinery > RNA modification > C-to-U RNA editing > PPR-type RNA editing factor activities > RNA editing factor (SLG1) (1); RNA processing > organelle machinery > RNA modification > C-to-U RNA editing > PPR-type RNA editing factor activities > RNA editing factor (DYW7) (1); RNA processing > organelle machinery > RNA modification > C-to-U RNA editing > PPR-type RNA editing factor activities > RNA editing factor (DEK36) (3); RNA processing > organelle machinery > RNA modification > C-to-U RNA editing > PPR-type RNA editing factor activities > RNA editing factor (GRS1/EMP9) (1); RNA processing > organelle machinery > RNA modification > C-to-U RNA editing > PPR-type RNA editing factor activities > RNA editing factor (CLB19) (2); RNA processing > organelle machinery > RNA modification > C-to-U RNA editing > PPR-type RNA editing factor activities > RNA editing factor (ECB2/VAC1) (3); RNA processing > organelle machinery > RNA modification > C-to-U RNA editing > PPR-type RNA editing factor activities > RNA editing factor (AEF1) (2); RNA processing > organelle machinery > RNA modification > C-to-U RNA editing > PPR-type RNA editing factor activities > RNA editing factor (CRR21) (1); RNA processing > organelle machinery > RNA modification > C-to-U RNA editing > PPR-type RNA editing factor activities > RNA editing factor (CRR22) (2); RNA processing > organelle machinery > RNA modification > C-to-U RNA editing > PPR-type RNA editing factor activities > RNA editing factor (ELI1) (2); RNA processing > organelle machinery > RNA modification > C-to-U RNA editing > PPR-type RNA editing factor activities > RNA editing factor (OTP81) (1); RNA processing > organelle machinery > RNA modification > C-to-U RNA editing > PPR-type RNA editing factor activities > RNA editing factor (OTP84) (1); RNA processing > organelle machinery > RNA modification > C-to-U RNA editing > PPR-type RNA editing factor activities > RNA editing factor (MEF7) (2); RNA processing > organelle machinery > RNA modification > C-to-U RNA editing > PPR-type RNA editing factor activities > RNA editing factor (OTP85) (2); RNA processing > organelle machinery > RNA modification > C-to-U RNA editing > PPR-type RNA editing factor activities > RNA editing factor (OTP86) (3); RNA processing > organelle machinery > RNA modification > C-to-U RNA editing > PPR-type RNA editing factor activities > RNA editing factor (ECD1) (1); RNA processing > organelle machinery > RNA modification > C-to-U RNA editing > PPR-type RNA editing factor activities > RNA editing factor (OTP90) (2); RNA processing > organelle machinery > RNA modification > C-to-U RNA editing > PPR-type RNA editing factor activities > RNA editing factor (PPME) (3); RNA processing > organelle machinery > RNA modification > C-to-U RNA editing > PPR-type RNA editing factor activities > RNA editing factor (DOT4) (2); RNA processing > organelle machinery > RNA modification > C-to-U RNA editing > PPR-type RNA editing factor activities > RNA editing factor (MEF8-group) (2); RNA processing > organelle machinery > RNA modification > C-to-U RNA editing > PPR-type RNA editing factor activities > RNA editing factor (PDM2) (2); RNA processing > organelle machinery > RNA modification > C-to-U RNA editing > PPR-type RNA editing factor activities > RNA editing factor (CWM1) (1); RNA processing > organelle machinery > RNA modification > C-to-U RNA editing > PPR-type RNA editing factor activities > RNA editing factor (CRR2) (2); RNA processing > organelle machinery > RNA modification > C-to-U RNA editing > PPR-type RNA editing factor activities > RNA editing factor (COD1) (2); RNA processing > organelle machinery > RNA modification > C-to-U RNA editing > PPR-type RNA editing factor activities > RNA editing factor (PGN) (2); RNA processing > organelle machinery > RNA modification > C-to-U RNA editing > PPR-type RNA editing factor activities > RNA editing factor (MEF9) (1); RNA processing > organelle machinery > RNA modification > C-to-U RNA editing > PPR-type RNA editing factor activities > RNA editing factor (MEF10) (2); RNA processing > organelle machinery > RNA modification > C-to-U RNA editing > PPR-type RNA editing factor activities > RNA editing factor (MEF11) (3)

RNA processing > organelle machinery > RNA modification > C-to-U RNA editing > PPR-type RNA editing factor activities > RNA editing factor (SLO1) (1):
GWHGAORA020467

RNA processing > organelle machinery > RNA modification > C-to-U RNA editing > PPR-type RNA editing factor activities > RNA editing factor (MEF12) (2):
GWHGAORA022293, GWHGAORA062312

RNA processing > organelle machinery > RNA modification > C-to-U RNA editing > PPR-type RNA editing factor activities > RNA editing factor (MEF13) (4):
GWHGAORA003964, GWHGAORA020003, GWHGAORA028198, GWHGAORA052968

RNA processing > organelle machinery > RNA modification > C-to-U RNA editing > PPR-type RNA editing factor activities > RNA editing factor (MEF14) (1):
- GWHGAORA043476

RNA processing > organelle machinery > RNA modification > C-to-U RNA editing > PPR-type RNA editing factor activities > RNA editing factor (MEF18) (3):
GWHGAORA026323, GWHGAORA054585, GWHGAORA054657

RNA processing > organelle machinery > RNA modification > C-to-U RNA editing > PPR-type RNA editing factor activities > RNA editing factor (MEF21) (2):
GWHGAORA003127, GWHGAORA038072

RNA processing > organelle machinery > RNA modification > C-to-U RNA editing > PPR-type RNA editing factor activities > RNA editing factor (DYW2) (6):
- GWHGAORA004067
- GWHGAORA031681
- GWHGAORA033034
- GWHGAORA039038
- GWHGAORA040465
- GWHGAORA041937

RNA processing > organelle machinery > RNA modification > C-to-U RNA editing > PPR-type RNA editing factor activities > RNA editing factor (AHG11) (2):
- GWHGAORA028324
- GWHGAORA052788

RNA processing > organelle machinery > RNA modification > C-to-U RNA editing > PPR-type RNA editing factor activities > RNA editing factor (SLO2) (1):
- GWHGAORA061710

RNA processing > organelle machinery > RNA modification > C-to-U RNA editing > PPR-type RNA editing factor activities > RNA editing factor (POCO) (5):
- GWHGAORA042003
- GWHGAORA047100
- GWHGAORA009182
- GWHGAORA032988
- GWHGAORA009223

RNA processing > organelle machinery > RNA modification > C-to-U RNA editing > PPR-type RNA editing factor activities > RNA editing factor (MEF37) (1):
- GWHGAORA052416

RNA processing > organelle machinery > RNA modification > C-to-U RNA editing > PPR-type RNA editing factor activities > RNA editing factor (MEF29) (3):
- GWHGAORA017064
- GWHGAORA053320
- GWHGAORA017082

RNA processing > organelle machinery > RNA modification > C-to-U RNA editing > PPR-type RNA editing factor activities > RNA editing factor (REME1) (2):
- GWHGAORA011961
- GWHGAORA036913

RNA processing > organelle machinery > RNA modification > C-to-U RNA editing > PPR-type RNA editing factor activities > RNA editing factor (REME2/PGL1) (1):
- GWHGAORA040102

RNA processing > organelle machinery > RNA modification > C-to-U RNA editing > PPR-type RNA editing factor activities > RNA editing factor (MEF35) (2):
GWHGAORA003008 GWHGAORA037974

RNA processing > organelle machinery > RNA modification > C-to-U RNA editing > PPR-type RNA editing factor activities > RNA editing factor (OTP72) (3):
GWHGAORA030082 GWHGAORA046294 GWHGAORA020518

RNA processing > organelle machinery > RNA modification > C-to-U RNA editing > PPR-type RNA editing factor activities > RNA editing factor (OTP71) (2):
- GWHGAORA032727
- GWHGAORA043612

RNA processing > organelle machinery > RNA modification > C-to-U RNA editing > PPR-type RNA editing factor activities > RNA editing factor (OTP87) (2):
GWHGAORA008152, GWHGAORA064780

RNA processing > organelle machinery > RNA modification > C-to-U RNA editing > PPR-type RNA editing factor activities > RNA editing factor (MEF32) (1):
GWHGAORA037931

RNA processing > organelle machinery > RNA modification > C-to-U RNA editing > PPR-type RNA editing factor activities > RNA editing factor (MEF1) (2):
GWHGAORA032242, GWHGAORA044129

RNA processing > organelle machinery > RNA modification > C-to-U RNA editing > PPR-type RNA editing factor activities > RNA editing factor (MEF25) (2):
GWHGAORA052976, GWHGAORA028191

RNA processing > organelle machinery > RNA modification > C-to-U RNA editing > PPR-type RNA editing factor activities > RNA editing factor (SLG1) (1):
- GWHGAORA061755

RNA processing > organelle machinery > RNA modification > C-to-U RNA editing > PPR-type RNA editing factor activities > RNA editing factor (DYW7) (1):
GWHGAORA002375

RNA processing > organelle machinery > RNA modification > C-to-U RNA editing > PPR-type RNA editing factor activities > RNA editing factor (DEK36) (3):
GWHGAORA019859, GWHGAORA050708, GWHGAORA050723

RNA processing > organelle machinery > RNA modification > C-to-U RNA editing > PPR-type RNA editing factor activities > RNA editing factor (GRS1/EMP9) (1):
- GWHGAORA049906

RNA processing > organelle machinery > RNA modification > C-to-U RNA editing > PPR-type RNA editing factor activities > RNA editing factor (CLB19) (2):
GWHGAORA025421, GWHGAORA060942

RNA processing > organelle machinery > RNA modification > C-to-U RNA editing > PPR-type RNA editing factor activities > RNA editing factor (ECB2/VAC1) (3):
GWHGAORA003964, GWHGAORA038851, GWHGAORA038902

RNA processing > organelle machinery > RNA modification > C-to-U RNA editing > PPR-type RNA editing factor activities > RNA editing factor (AEF1) (2):
GWHGAORA021552, GWHGAORA062979

RNA processing > organelle machinery > RNA modification > C-to-U RNA editing > PPR-type RNA editing factor activities > RNA editing factor (CRR21) (1):
- GWHGAORA043893

RNA processing > organelle machinery > RNA modification > C-to-U RNA editing > PPR-type RNA editing factor activities > RNA editing factor (CRR22) (2):
GWHGAORA017673, GWHGAORA053929

RNA processing > organelle machinery > RNA modification > C-to-U RNA editing > PPR-type RNA editing factor activities > RNA editing factor (ELI1) (2):
GWHGAORA010392, GWHGAORA010321

RNA processing > organelle machinery > RNA modification > C-to-U RNA editing > PPR-type RNA editing factor activities > RNA editing factor (OTP81) (1):
- GWHGAORA033840

RNA processing > organelle machinery > RNA modification > C-to-U RNA editing > PPR-type RNA editing factor activities > RNA editing factor (OTP84) (1):
- GWHGAORA023712

RNA processing > organelle machinery > RNA modification > C-to-U RNA editing > PPR-type RNA editing factor activities > RNA editing factor (MEF7) (2):
- GWHGAORA043807
- GWHGAORA032553

RNA processing > organelle machinery > RNA modification > C-to-U RNA editing > PPR-type RNA editing factor activities > RNA editing factor (OTP85) (2):
- GWHGAORA050585
- GWHGAORA019982

RNA processing > organelle machinery > RNA modification > C-to-U RNA editing > PPR-type RNA editing factor activities > RNA editing factor (OTP86) (3):
- GWHGAORA022650
- GWHGAORA061965
- GWHGAORA061989

RNA processing > organelle machinery > RNA modification > C-to-U RNA editing > PPR-type RNA editing factor activities > RNA editing factor (ECD1) (1):
- GWHGAORA004844

RNA processing > organelle machinery > RNA modification > C-to-U RNA editing > PPR-type RNA editing factor activities > RNA editing factor (OTP90) (2):
GWHGAORA006423, GWHGAORA019459

RNA processing > organelle machinery > RNA modification > C-to-U RNA editing > PPR-type RNA editing factor activities > RNA editing factor (PPME) (3):
- GWHGAORA005939
- GWHGAORA065060
- GWHGAORA049939

RNA processing > organelle machinery > RNA modification > C-to-U RNA editing > PPR-type RNA editing factor activities > RNA editing factor (DOT4) (2):
GWHGAORA036977, GWHGAORA065450

RNA processing > organelle machinery > RNA modification > C-to-U RNA editing > PPR-type RNA editing factor activities > RNA editing factor (MEF8-group) (2):
GWHGAORA044731, GWHGAORA031681

RNA processing > organelle machinery > RNA modification > C-to-U RNA editing > PPR-type RNA editing factor activities > RNA editing factor (PDM2) (2):
- GWHGAORA032659
- GWHGAORA043675

RNA processing > organelle machinery > RNA modification > C-to-U RNA editing > PPR-type RNA editing factor activities > RNA editing factor (CWM1) (1):
- GWHGAORA033985

RNA processing > organelle machinery > RNA modification > C-to-U RNA editing > PPR-type RNA editing factor activities > RNA editing factor (CRR2) (2):
GWHGAORA026601 GWHGAORA045445

RNA processing > organelle machinery > RNA modification > C-to-U RNA editing > PPR-type RNA editing factor activities > RNA editing factor (COD1) (2):
GWHGAORA017463, GWHGAORA053744

RNA processing > organelle machinery > RNA modification > C-to-U RNA editing > PPR-type RNA editing factor activities > RNA editing factor (PGN) (2):
- GWHGAORA032894
- GWHGAORA042112

RNA processing > organelle machinery > RNA modification > C-to-U RNA editing > PPR-type RNA editing factor activities > RNA editing factor (MEF9) (1):
GWHGAORA016728

RNA processing > organelle machinery > RNA modification > C-to-U RNA editing > PPR-type RNA editing factor activities > RNA editing factor (MEF10) (2):
- GWHGAORA045273
- GWHGAORA031160

RNA processing > organelle machinery > RNA modification > C-to-U RNA editing > PPR-type RNA editing factor activities > RNA editing factor (MEF11) (3):
GWHGAORA001442 GWHGAORA030510 GWHGAORA045898
